Riboflavin metabolism - Desulfomarina profundi
KEGG pathway dbk00740
Organism: Desulfomarina profundi (Prokaryotes > Bacteria > Thermodesulfobacteriota > Desulfomarina)
The steps and any description are KEGG's general ones. This genome's genes are matched to them by orthology.
Class: Metabolism > Metabolism of cofactors and vitamins

Riboflavin biosynthesis, plants and bacteria, GTP => riboflavin/FMN/FAD (module M00125, partly present):
Step 1: GTP => 2,5-Diamino-6-(5-phospho-D-ribosylamino)pyrimidin-4(3H)-one. GTP + 4 H2O <=> Formate + 2,5-Diamino-6-(5-phospho-D-ribosylamino)pyrimidin-4(3H)-one + 2 Orthophosphate (R00425, EC 3.5.4.25). Catalysed by 3,4-dihydroxy 2-butanone 4-phosphate synthase / GTP cyclohydrolase II: ribA (DGMP_04440).
Step 2: 2,5-Diamino-6-(5-phospho-D-ribosylamino)pyrimidin-4(3H)-one => 5-Amino-6-(5'-phosphoribosylamino)uracil. 2,5-Diamino-6-(5-phospho-D-ribosylamino)pyrimidin-4(3H)-one + H2O <=> 5-Amino-6-(5'-phosphoribosylamino)uracil + Ammonia (R03459, EC 3.5.4.26). Catalysed by diaminohydroxyphosphoribosylaminopyrimidine deaminase / 5-amino-6-(5-phosphoribosylamino)uracil reductase: DGMP_11170.
Step 3: 5-Amino-6-(5'-phosphoribosylamino)uracil => 5-Amino-6-(5'-phospho-D-ribitylamino)uracil. 5-Amino-6-(5'-phospho-D-ribitylamino)uracil + NADP+ <=> 5-Amino-6-(5'-phosphoribosylamino)uracil + NADPH + H+ (R03458, EC 1.1.1.193). Catalysed by diaminohydroxyphosphoribosylaminopyrimidine deaminase / 5-amino-6-(5-phosphoribosylamino)uracil reductase: DGMP_11170.
Step 4: 5-Amino-6-(5'-phospho-D-ribitylamino)uracil => 5-Amino-6-(1-D-ribitylamino)uracil. Reaction R07280. No gene is listed for this step.
Step 5: New starting compound: D-Ribulose 5-phosphate => L-3,4-Dihydroxybutan-2-one 4-phosphate. D-Ribulose 5-phosphate <=> L-3,4-Dihydroxybutan-2-one 4-phosphate + Formate (R07281, EC 4.1.99.12). Catalysed by 3,4-dihydroxy 2-butanone 4-phosphate synthase: ribB (DGMP_30210); 3,4-dihydroxy 2-butanone 4-phosphate synthase / GTP cyclohydrolase II: ribA.
Step 6: 5-Amino-6-(1-D-ribitylamino)uracil + L-3,4-Dihydroxybutan-2-one 4-phosphate => 6,7-Dimethyl-8-(D-ribityl)lumazine. 5-Amino-6-(1-D-ribitylamino)uracil + L-3,4-Dihydroxybutan-2-one 4-phosphate <=> 6,7-Dimethyl-8-(D-ribityl)lumazine + 2 H2O + Orthophosphate (R04457, EC 2.5.1.78). Catalysed by 6,7-dimethyl-8-ribityllumazine synthase: DGMP_04450.
Step 7: 6,7-Dimethyl-8-(D-ribityl)lumazine => Riboflavin. 2 6,7-Dimethyl-8-(D-ribityl)lumazine <=> Riboflavin + 5-Amino-6-(1-D-ribitylamino)uracil (R00066, EC 2.5.1.9). Catalysed by riboflavin synthase: ribE (DGMP_04430).
Step 8: Riboflavin => FMN. ATP + Riboflavin <=> ADP + FMN (R00549, EC 2.7.1.26). Catalysed by riboflavin kinase / FMN adenylyltransferase: ribF (DGMP_04390).
Step 9: FMN => FAD. ATP + FMN <=> Diphosphate + FAD (R00161, EC 2.7.7.2). Catalysed by riboflavin kinase / FMN adenylyltransferase: ribF.

Further reactions:
- Dimethylallyl phosphate + Reduced FMN => Prenylated FMNH2. Dimethylallyl phosphate + Reduced FMN <=> Prenylated FMNH2 + Orthophosphate (R11225, EC 2.5.1.129). Catalysed by flavin prenyltransferase: ubiX (DGMP_16140).

Compounds on the reference map, across all species:
FAD; GTP; FMN; D-Ribulose 5-phosphate; Dimethylallyl diphosphate; Riboflavin; Ribitol; Reduced riboflavin; 5-Amino-6-(5'-phosphoribosylamino)uracil; 2,5-Diamino-6-(5-phospho-D-ribosylamino)pyrimidin-4(3H)-one; FADH2; Prenol; Lumichrome; Reduced FMN; Dimethylbenzimidazole; 6,7-Dimethyl-8-(D-ribityl)lumazine; 5-Amino-6-(5'-phospho-D-ribitylamino)uracil; 5-Amino-6-(1-D-ribitylamino)uracil; 7-Hydroxy-6-methyl-8-ribityllumazine; L-3,4-Dihydroxybutan-2-one 4-phosphate; 2-Amino-5-formylamino-6-(5-phospho-D-ribosylamino)pyrimidin-4(3H)-one; 2,5-Diamino-6-(5-phospho-D-ribitylamino)pyrimidin-4(3H)-one; Dimethylallyl phosphate; Prenylated FMNH2

Related pathways:
- Pentose phosphate pathway; Pentose and glucuronate interconversions; Purine metabolism; Porphyrin metabolism; Terpenoid backbone biosynthesis
